# Cytoskeleton organisation > microtubular network > microtubule Tubulin heterodimer formation > Augmin gamma-Tubulin Ring Complex recruiting complex > component AUG4

Organism: Helianthus annuus
Source: MapMan bin assignment (PLAZA 5.0)

Genes assigned to this bin (2):
- HanXRQChr03g0076481
- HanXRQChr05g0134351

Identifier: 20.1.2.2.4
Parent bin: Cytoskeleton organisation > microtubular network > microtubule Tubulin heterodimer formation > Augmin gamma-Tubulin Ring Complex recruiting complex
